Pathway: RNA polymerase - Methanimicrococcus hongohii
KEGG pathway mehf03020
Organism: Methanimicrococcus hongohii (Prokaryotes > Archaea > Methanobacteriota > Methanimicrococcus)
The steps and any description are KEGG's general ones. This genome's genes are matched to them by orthology.
Only part of this genome's gene assignments is listed here.
Class: Genetic Information Processing > Transcription

## Genes
- rpoC_1 (MmiHf6_02210): DNA-directed RNA polymerase subunit beta' [K03041; EC 2.7.7.6]
- rpoC_2 (MmiHf6_02220): DNA-directed RNA polymerase subunit beta' [K03042; EC 2.7.7.6]
- rpoB_2 (MmiHf6_02200): DNA-directed RNA polymerase subunit beta [K03044; EC 2.7.7.6]
- rpoB_1 (MmiHf6_02190): DNA-directed RNA polymerase subunit beta [K03045; EC 2.7.7.6]
- MmiHf6_14060: hypothetical protein [K03047; EC 2.7.7.6]
- MmiHf6_07890: hypothetical protein [K03049; EC 2.7.7.6]
- MmiHf6_08030: hypothetical protein [K03051; EC 2.7.7.6]
- MmiHf6_02180: hypothetical protein [K03053; EC 2.7.7.6]
- MmiHf6_08600: hypothetical protein [K03055; EC 2.7.7.6]
- MmiHf6_15850: hypothetical protein [K03056; EC 2.7.7.6]
- MmiHf6_08610: hypothetical protein [K03058; EC 2.7.7.6]
